Sucrose biosynthesis in Trichormus variabilis ATCC 29413

Class: Glycan biosynthesis. Proteins placed by automatic annotation (unreviewed entries).

Sub-pathway: sucrose from D-fructose 6-phosphate and UDP-alpha-D-glucose
Step 2 of 2: sucrose-phosphate phosphatase (EC 3.1.3.24). Genes: Ava_2821 (Q3M9A2)
  sucrose 6(F)-phosphate + H2O = sucrose + phosphate [RHEA:19289]
